Serine biosynthesis in Anaerohalosphaera lusitana ST-NAGAB-D1

Genome GCF_002007645.1 (Planctomycetota); 2 of 4 orthologous groups present.

- SerA, Phosphoglycerate dehydrogenase (COG0111; EC 1.1.1.95): STSP2_RS08205 (WP_146661610.1, 319 aa), STSP2_RS11190 (WP_146662691.1, 384 aa)
  (2R)-3-phosphoglycerate + NAD(+) = 3-phosphooxypyruvate + NADH + H(+)
- GlyA, Glycine/serine hydroxymethyltransferase (COG0112; EC 2.1.2.1): STSP2_RS02545 (WP_146659575.1, 418 aa)
  (6R)-5,10-methylene-5,6,7,8-tetrahydrofolate + glycine + H2O = (6S)-5,6,7,8-tetrahydrofolate + L-serine
Not found in this genome: SerC (COG1932), SerB (COG0560)
